EMBL GEMs Saccharomonospora marina XMU15: Aromatic Compounds Degradation, Toluene Pathway
Organism: Saccharomonospora marina XMU15
3 reactions and 2 genes.
The model file names no subsystems; reactions are grouped by the subsystem or pathway that their identifiers have in BiGG, VMH, KEGG or MetaCyc, so a group may be only a fragment of its pathway.

1. Catechol 2 3 dioxygenase (CAT23DOX), EC 1.13.11.2
   O2 + Catechol => 2-Hydroxymuconate semialdehyde  (cytosol)
   Genes: WP_009155217.1

2. 2 hydroxymuconic semi aldehyde (HMSH), EC 3.7.1.9
   H2O + 2-Hydroxymuconate semialdehyde => Formate + 2 H+ + 2-Oxopent-4-enoate  (cytosol)
   Genes: WP_009152661.1

3. Toluene monooxygenase  pWW0 (XMO), EC 1.14.13, 1.14.13.
   H+ + Nicotinamide adenine dinucleotide - reduced + O2 + Toluene => H2O + Nicotinamide adenine dinucleotide + Benzyl alcohol  (cytosol)

Genes: WP_009155217.1, WP_009152661.1